Purine nucleoside salvage in Aramus guarauna

Class: Purine metabolism. Proteins placed by automatic annotation (unreviewed entries).

Member: purine-nucleoside phosphorylase (EC 2.4.2.1). Genes: Pnp (ARAGUA_R13816, A0A7L1SJA6)
  guanosine + phosphate = alpha-D-ribose 1-phosphate + guanine [RHEA:13233]
  inosine + phosphate = alpha-D-ribose 1-phosphate + hypoxanthine [RHEA:27646]
  2'-deoxyinosine + phosphate = 2-deoxy-alpha-D-ribose 1-phosphate + hypoxanthine [RHEA:27750]
  2'-deoxyguanosine + phosphate = 2-deoxy-alpha-D-ribose 1-phosphate + guanine [RHEA:27738]
